L-leucine biosynthesis in Actinopolyspora xinjiangensis

Class: Amino-acid biosynthesis. Proteins placed by automatic annotation (unreviewed entries).

Sub-pathway: L-leucine from 3-methyl-2-oxobutanoate
Step 1 of 4: 2-isopropylmalate synthase (EC 2.3.3.13). Genes: leuA (SAMN04487905_11484, A0A1H0WSU8)
  3-methyl-2-oxobutanoate + acetyl-CoA + H2O = (2S)-2-isopropylmalate + CoA + H(+) [RHEA:21524]
Step 2 of 4: 3-isopropylmalate dehydratase (EC 4.2.1.33). Genes: leuC (SAMN04487905_104321, A0A1H0T484), leuD (SAMN04487905_104320, A0A1H0T4P3)
  (2R,3S)-3-isopropylmalate = (2S)-2-isopropylmalate [RHEA:32287]
Step 3 of 4: 3-isopropylmalate dehydrogenase (EC 1.1.1.85). Genes: leuB (SAMN04487905_104331, A0A1H0T4L5)
  (2R,3S)-3-isopropylmalate + NAD(+) = 4-methyl-2-oxopentanoate + CO2 + NADH [RHEA:32271]
Step 4 of 4: branched-chain-amino-acid transaminase (EC 2.6.1.42). Genes: SAMN04487905_10524 (A0A1H0TFY5)
  L-leucine + 2-oxoglutarate = 4-methyl-2-oxopentanoate + L-glutamate [RHEA:18321]
  L-valine + 2-oxoglutarate = 3-methyl-2-oxobutanoate + L-glutamate [RHEA:24813]
  L-isoleucine + 2-oxoglutarate = (S)-3-methyl-2-oxopentanoate + L-glutamate [RHEA:24801]
